Lipid IV(A) biosynthesis in Ruegeria marina

Class: Glycolipid biosynthesis. Proteins placed by automatic annotation (unreviewed entries).

Sub-pathway: lipid IV(A) from (3R)-3-hydroxytetradecanoyl-[acyl-carrier-protein] and UDP-N-acetyl-alpha-D-glucosamine
Step 1 of 6: acyl-[acyl-carrier-protein]--UDP-N-acetylglucosamine O-acyltransferase (EC 2.3.1.129). Genes: lpxA (SAMN04488239_101322, A0A1G6JC20)
  a (3R)-hydroxyacyl-[ACP] + UDP-N-acetyl-alpha-D-glucosamine = a UDP-3-O-[(3R)-3-hydroxyacyl]-N-acetyl-alpha-D-glucosamine + holo-[ACP] [RHEA:67812]
Step 2 of 6: UDP-3-O-acyl-N-acetylglucosamine deacetylase (EC 3.5.1.108). Genes: lpxC (SAMN04488239_105292, A0A1G6SKR8)
  a UDP-3-O-[(3R)-3-hydroxyacyl]-N-acetyl-alpha-D-glucosamine + H2O = a UDP-3-O-[(3R)-3-hydroxyacyl]-alpha-D-glucosamine + acetate [RHEA:67816]
Step 6 of 6: tetraacyldisaccharide 4'-kinase (EC 2.7.1.130). Genes: lpxK (SAMN04488239_103255, A0A1G6NY18)
  a lipid A disaccharide + ATP = a lipid IVA + ADP + H(+) [RHEA:67840]
